Fatty acid synthesis in Legionella gratiana Lyon 8420412
Subsystem of EMBL GEMs Legionella gratiana Lyon 8420412, a genome-scale metabolic model of Legionella gratiana Lyon 8420412. It holds 3 reactions and 2 genes.
The model file names no subsystems; reactions are grouped by the subsystem or pathway that their identifiers have in BiGG, VMH, KEGG or MetaCyc, so a group may be only a fragment of its pathway.

1. B-ketoacyl synthetase (octadecanoate) (KAS13), EC 2.3.1.41
   Acetyl-CoA + 23 H+ + 8 Malonyl-CoA + 16 NADPH → 8 CO2 + 9 CoA + 7 H2O + 16 NADP+ + Octadecanoate (n-C18:0)  (cytosol)
   Genes: WP_058497617.1 and WP_058499327.1

2. B-ketoacyl synthetase (n-C18:1) (KAS17)
   Acetyl-CoA + 22 H+ + 8 Malonyl-CoA + 15 NADPH → 8 CO2 + 9 CoA + 7 H2O + 15 NADP+ + Octadecenoate (n-C18:1)  (cytosol)
   Genes: WP_058497617.1 and WP_058499327.1

3. B-ketoacyl synthetase (n-C16:1) (KAS7)
   Acetyl-CoA + 19 H+ + 7 Malonyl-CoA + 13 NADPH → 7 CO2 + 8 CoA + 6 H2O + Hexadecenoate (n-C16:1) + 13 NADP+  (cytosol)
   Genes: WP_058497617.1 and WP_058499327.1

Genes: WP_058497617.1, WP_058499327.1